2-methylpropene degradation in Minicystis rosea
Subsystem of Minicystis-rosea (paromita98/RECONSTRUCTION-OF-GENOME-SCALE-METABOLIC-MODEL), a genome-scale metabolic model of Minicystis rosea. It holds 21 reactions and 11 genes.

1. Acetyl-CoA:acetyl-CoA C-acetyltransferase, EC 2.3.1.16, 2.3.1.9
   2 Acetyl-CoA <-> CoA + Acetoacetyl-CoA  (cytosol)
   Genes: NZ_CP016211_1_11582027_11580825 or NZ_CP016211_1_11746248_11747453 or NZ_CP016211_1_11976313_11975165 or NZ_CP016211_1_12117659_12118888 or NZ_CP016211_1_13986125_13987357 or NZ_CP016211_1_3589610_3588408 or NZ_CP016211_1_3790429_3789248

2. (S)-3-Hydroxybutanoyl-CoA:NAD+ oxidoreductase, EC 1.1.1.35
   NAD + (S)-3-Hydroxybutyryl-CoA <-> H+ + NADH + Acetoacetyl-CoA  (cytosol)
   Genes: NZ_CP016211_1_11580693_11578555 or NZ_CP016211_1_3588381_3586222

3. butanoyl-CoA:acetyl-CoA C-butanoyltransferase, EC 2.3.1.16, 2.3.1.9
   Acetyl-CoA + Butyryl-CoA <-> CoA + 3-Oxohexanoyl-CoA  (cytosol)
   Genes: NZ_CP016211_1_11582027_11580759 or NZ_CP016211_1_11746263_11747450

4. (S)-Hydroxyhexanoyl-CoA:NAD+ oxidoreductase, EC 1.1.1.35
   NAD + (S)-Hydroxyhexanoyl-CoA <-> H+ + NADH + 3-Oxohexanoyl-CoA  (cytosol)
   Genes: NZ_CP016211_1_11580693_11578555 or NZ_CP016211_1_3588381_3586222

5. (S)-3-Hydroxyhexadecanoyl-CoA:NAD+ oxidoreductase, EC 1.1.1.35
   NAD + (S)-3-Hydroxyhexadecanoyl-CoA <-> H+ + NADH + 3-Oxopalmitoyl-CoA  (cytosol)
   Genes: NZ_CP016211_1_11580693_11578555 or NZ_CP016211_1_3588381_3586222

6. (S)-3-Hydroxydodecanoyl-CoA:NAD+ oxidoreductase, EC 1.1.1.35
   NAD + (S)-3-Hydroxydodecanoyl-CoA <-> H+ + NADH + 3-Oxododecanoyl-CoA  (cytosol)
   Genes: NZ_CP016211_1_11580693_11578555 or NZ_CP016211_1_3588381_3586222

7. (S)-Hydroxydecanoyl-CoA:NAD+ oxidoreductase, EC 1.1.1.35
   NAD + (S)-Hydroxydecanoyl-CoA <-> H+ + NADH + 3-Oxodecanoyl-CoA  (cytosol)
   Genes: NZ_CP016211_1_11580693_11578555 or NZ_CP016211_1_3588381_3586222

8. (S)-Hydroxyoctanoyl-CoA:NAD+ oxidoreductase, EC 1.1.1.35
   NAD + (S)-Hydroxyoctanoyl-CoA <-> H+ + NADH + 3-Oxooctanoyl-CoA  (cytosol)
   Genes: NZ_CP016211_1_11580693_11578555 or NZ_CP016211_1_3588381_3586222

9. 3alpha,7alpha,24-trihydroxy-5beta-cholestanoyl-CoA:NAD+ oxidoreductase, EC 1.1.1.35
   NAD + 3alpha,7alpha,24-Trihydroxy-5beta-cholestanoyl-CoA <-> H+ + NADH + 3alpha,7alpha-Dihydroxy-5beta-24-oxocholestanoyl-CoA  (cytosol)
   Genes: NZ_CP016211_1_11580693_11578555 or NZ_CP016211_1_3588381_3586222

10. 3alpha,7alpha,12alpha,24-tetrahydroxy-5beta-cholestanoyl-CoA:NAD+ oxidoreductase, EC 1.1.1.35
   NAD + 3alpha,7alpha,12alpha,24-Tetrahydroxy-5beta-cholestanoyl-CoA <-> H+ + NADH + 3alpha,7alpha,12alpha-Trihydroxy-5beta-24-oxocholestanoyl-CoA  (cytosol)
   Genes: NZ_CP016211_1_11580693_11578555 or NZ_CP016211_1_3588381_3586222

11. 3alpha,7alpha,12alpha,24-tetrahydroxy-5beta-cholestanoyl-CoA:NAD+ oxidoreductase, EC 1.1.1.35
   NAD + (24R,25R)-3alpha,7alpha,12alpha,24-Tetrahydroxy-5beta-cholestan-26- oyl-CoA <-> H+ + NADH + 3alpha,7alpha,12alpha-Trihydroxy-5beta-24-oxocholestanoyl-CoA  (cytosol)
   Genes: NZ_CP016211_1_11580693_11578555 or NZ_CP016211_1_3588381_3586222

12. (3S)-3-Hydroxyacyl-CoA:NAD+ oxidoreductase, EC 1.1.1.35
   NAD + (Hydroxymethylphenyl)succinyl-CoA <-> H+ + NADH + Benzoylsuccinyl-CoA  (cytosol)
   Genes: NZ_CP016211_1_11580693_11578555 or NZ_CP016211_1_3588381_3586222

13. (S)-3-hydroxyacyl-CoA:NAD+ oxidoreductase, EC 1.1.1.35
   H+ + NADH + 3-Oxoadipyl-CoA -> NAD + (3S)-3-Hydroxyadipyl-CoA  (cytosol)
   Genes: NZ_CP016211_1_11580693_11578555 or NZ_CP016211_1_3588381_3586222

14. (3S)-3-Hydroxyacyl-CoA:NAD+ oxidoreductase, EC 1.1.1.35
   NAD + (S)-3-Hydroxyacyl-CoA <-> H+ + NADH + 3-Oxoacyl-CoA  (cytosol)
   Genes: NZ_CP016211_1_11580693_11578555 or NZ_CP016211_1_3588381_3586222

15. (S)-3-Hydroxytetradecanoyl-CoA:NAD+ oxidoreductase, EC 1.1.1.35
   H+ + NADH + 3-Oxotetradecanoyl-CoA -> NAD + (S)-3-Hydroxytetradecanoyl-CoA  (cytosol)
   Genes: NZ_CP016211_1_11580693_11578555 or NZ_CP016211_1_3588381_3586222

16. rxn07680, EC 1.1.1.35
   NAD + 3-Hydroxy-OPC8-CoA <-> H+ + NADH + 3-Oxo-OPC8-CoA  (cytosol)
   Genes: NZ_CP016211_1_11580693_11578555 or NZ_CP016211_1_3588381_3586222

17. rxn07684, EC 1.1.1.35
   NAD + 3-Hydroxy-OPC6-CoA <-> H+ + NADH + 3-Oxo-OPC6-CoA  (cytosol)
   Genes: NZ_CP016211_1_11580693_11578555 or NZ_CP016211_1_3588381_3586222

18. rxn07688, EC 1.1.1.35
   NAD + 3-Hydroxy-OPC4-CoA <-> H+ + NADH + 3-Oxo-OPC4-CoA  (cytosol)
   Genes: NZ_CP016211_1_11580693_11578555 or NZ_CP016211_1_3588381_3586222

19. 3-hydroxy-5-methylhex-4-enoyl-CoA:NAD+ oxidoreductase, EC 1.1.1.35
   NAD + 3-Hydroxy-5-methylhex-4-enoyl-CoA <-> H+ + NADH + 5-Methyl-3-oxo-4-hexenoyl-CoA  (cytosol)
   Genes: NZ_CP016211_1_11580693_11578555 or NZ_CP016211_1_3588381_3586222

20. 3-hydroxyacyl-CoA dehydrogenase (3-oxooctadecanoyl-CoA), EC 1.1.1.35
   NAD + (S)-3-Hydroxyoctadecanoyl-CoA -> H+ + NADH + 3-Oxostearoyl-CoA  (cytosol)
   Genes: NZ_CP016211_1_11580693_11578555 or NZ_CP016211_1_3588381_3586222

21. 3-Hydroxy-2-methylpropanoate:NAD+ oxidoreductase, EC 1.1.1.35
   NAD + (2R)-3-hydroxy-2-methylpropanoate <-> H+ + NADH + (2S)-2-methyl-3-oxopropanoate  (cytosol)
   Genes: NZ_CP016211_1_11580693_11578555 or NZ_CP016211_1_3588381_3586222